One subsystem of EMBL GEMs Marinospirillum insulare DSM 21763, a genome-scale metabolic model of Marinospirillum insulare DSM 21763: 23 reactions and 20 genes.
The model file names no subsystems; reactions are grouped by the subsystem or pathway that their identifiers have in BiGG, VMH, KEGG or MetaCyc, so a group may be only a fragment of its pathway.

1. Acetylornithine deacetylase, EC 3.5.1.16
   N2-Acetyl-L-ornithine + H2O → Acetate + Ornithine  (cytosol)

2. Ornithine carbamoyltransferase, EC 2.1.3.3
   Carbamoyl phosphate + Ornithine ⇌ L-Citrulline + H+ + Phosphate  (cytosol)
   Genes: WP_027850417.1

3. Argininosuccinate synthase, EC 6.3.4.5
   L-Aspartate + ATP + L-Citrulline → AMP + N(omega)-(L-Arginino)succinate + H+ + Diphosphate  (cytosol)
   Genes: WP_036239340.1

4. Argininosuccinate lyase, EC 4.3.2.1
   N(omega)-(L-Arginino)succinate ⇌ L-Arginine + Fumarate  (cytosol)
   Genes: WP_027851009.1

5. L Arginine pyruvate transaminase, EC 2.6.1.84
   L-Arginine + Pyruvate ⇌ L-Alanine + 2-Oxoarginine  (cytosol)

6. Oxoarginine decarboxylase, EC 4.1.1.75
   H+ + 2-Oxoarginine → CO2 + 4-Guanidinobutanal  (cytosol)

7. 4 Guanidinobutanoate, EC 1.2.1.54
   H2O + NAD+ + 4-Guanidinobutanal → 2 H+ + NADH + 4 Guanidinobutanoate  (cytosol)
   Genes: WP_027851488.1

8. 4-Guanidinobutanoate amidinohydrolase, EC 3.5.3.7
   H2O + 4 Guanidinobutanoate → 4-Aminobutanoate + Urea  (cytosol)

9. 4-aminobutyrate transaminase, EC 2.6.1.19
   4-Aminobutanoate + 2-Oxoglutarate → L-Glutamate + Succinic semialdehyde  (cytosol)
   Genes: WP_027850416.1

10. N-acetylglutamate synthase, EC 2.3.1.1
   Acetyl-CoA + L-Glutamate → N-Acetyl-L-glutamate + CoA + H+  (cytosol)
   Genes: WP_027850245.1 or WP_027852035.1

11. Acetylglutamate kinase, EC 2.7.2.8
   N-Acetyl-L-glutamate + ATP → N-Acetyl-L-glutamyl 5-phosphate + ADP  (cytosol)
   Genes: WP_027850674.1

12. N-acetyl-g-glutamyl-phosphate reductase, EC 1.2.1.38
   N-Acetyl-L-glutamate 5-semialdehyde + NADP+ + Phosphate ⇌ N-Acetyl-L-glutamyl 5-phosphate + H+ + NADPH  (cytosol)
   Genes: WP_027850743.1

13. Acetylornithine transaminase, EC 2.6.1.11
   N2-Acetyl-L-ornithine + 2-Oxoglutarate ⇌ N-Acetyl-L-glutamate 5-semialdehyde + L-Glutamate  (cytosol)
   Genes: WP_027850416.1

14. Glutamate 5-kinase, EC 2.7.2.11
   ATP + L-Glutamate → ADP + L-Glutamate 5-phosphate  (cytosol)
   Genes: WP_027851658.1

15. Glutamate-5-semialdehyde dehydrogenase, EC 1.2.1.41
   L-Glutamate 5-phosphate + H+ + NADPH → L-Glutamate 5-semialdehyde + NADP+ + Phosphate  (cytosol)
   Genes: WP_027850099.1

16. Succinate-semialdehyde dehydrogenase (NAD), EC 1.2.1.24
   H2O + NAD+ + Succinic semialdehyde → 2 H+ + NADH + Succinate  (cytosol)
   Genes: WP_027850762.1

17. Succinate-semialdehyde dehydrogenase (NADP), EC 1.2.1.79
   H2O + NADP+ + Succinic semialdehyde → 2 H+ + NADPH + Succinate  (cytosol)
   Genes: WP_027850368.1 or WP_027850762.1

18. Ornithine transaminase, EC 2.6.1.13
   2-Oxoglutarate + Ornithine → L-Glutamate + L-Glutamate 5-semialdehyde  (cytosol)
   Genes: WP_027850416.1

19. Aminopeptidase (pro-gly)
   H2O + L-Prolinylglycine → Glycine + L-Proline  (cytosol)
   Genes: WP_027850699.1 or WP_051610599.1

20. Proline dehydrogenase, EC 1.5.99.8
   FAD + L-Proline → 1-Pyrroline-5-carboxylate + FADH2 + H+  (cytosol)
   Genes: WP_027849876.1 or WP_027851605.1

21. 1-pyrroline-5-carboxylate dehydrogenase, EC 1.5.1.12
   1-Pyrroline-5-carboxylate + 2 H2O + NAD+ → L-Glutamate + H+ + NADH  (cytosol)
   Genes: WP_027849876.1 or WP_027851605.1

22. Pyrroline-5-carboxylate reductase, EC 1.5.1.2
   1-Pyrroline-5-carboxylate + 2 H+ + NADPH → NADP+ + L-Proline  (cytosol)
   Genes: WP_027850568.1

23. Carbamoyl-phosphate synthase (glutamine-hydrolysing), EC 6.3.5.5
   2 ATP + L-Glutamine + H2O + Bicarbonate → 2 ADP + Carbamoyl phosphate + L-Glutamate + 2 H+ + Phosphate  (cytosol)
   Genes: WP_027851048.1 or WP_027851049.1 or (WP_027851048.1 and WP_027851049.1)

Subsystem: Arginine and proline metabolism